# Phenylalanine metabolism - Natrinema pallidum
KEGG pathway npl00360
Organism: Natrinema pallidum (Prokaryotes > Archaea > Methanobacteriota > Natrinema)
Derived from the reference map by orthology, which does not show that the pathway is active here.
Class: Metabolism > Amino acid metabolism

## Reactions
  Phenylacetic acid => Phenylacetyl-CoA. ATP + Phenylacetic acid + CoA <=> AMP + Diphosphate + Phenylacetyl-CoA (R02539, EC 6.2.1.30). Catalysed by phenylacetate-CoA ligase: FGF80_18180.
  Phenylacetyl-CoA => 2-(1,2-Epoxy-1,2-dihydrophenyl)acetyl-CoA. Phenylacetyl-CoA + Oxygen + NADPH + H+ <=> 2-(1,2-Epoxy-1,2-dihydrophenyl)acetyl-CoA + H2O + NADP+ (R09838, EC 1.14.13.149). Catalysed by ring-1,2-phenylacetyl-CoA epoxidase subunit PaaA: paaA (FGF80_18200); ring-1,2-phenylacetyl-CoA epoxidase subunit PaaB: FGF80_18205; ring-1,2-phenylacetyl-CoA epoxidase subunit PaaC: paaC (FGF80_18210).
  2-(1,2-Epoxy-1,2-dihydrophenyl)acetyl-CoA <=> 2-Oxepin-2(3H)-ylideneacetyl-CoA (R09837, EC 5.3.3.18). Catalysed by 2-(1,2-epoxy-1,2-dihydrophenyl)acetyl-CoA isomerase: FGF80_18150.
  3-Oxo-5,6-dehydrosuberyl-CoA => 5-Carboxy-2-pentenoyl-CoA. 3-Oxo-5,6-dehydrosuberyl-CoA + CoA <=> 5-Carboxy-2-pentenoyl-CoA + Acetyl-CoA (R09839, EC 2.3.1.223). Catalysed by 2-(1,2-epoxy-1,2-dihydrophenyl)acetyl-CoA isomerase: FGF80_18150.
  (3S)-3-Hydroxyadipyl-CoA => 3-Oxoadipyl-CoA. (3S)-3-Hydroxyadipyl-CoA + NAD+ <=> 3-Oxoadipyl-CoA + NADH + H+ (R06941, EC 1.1.1.157). Catalysed by 3-hydroxybutyryl-CoA dehydrogenase: FGF80_15890, FGF80_18165.
  Phenylpyruvate <=> L-Phenylalanine. L-Phenylalanine + 2-Oxoglutarate <=> Phenylpyruvate + L-Glutamate (R00694, EC 2.6.1.1, 2.6.1.9). Catalysed by aspartate aminotransferase: FGF80_03580, FGF80_13325, FGF80_03965; histidinol-phosphate aminotransferase: FGF80_01750.
  L-Phenylalanine => 2-Phenylacetamide. L-Phenylalanine + Oxygen <=> 2-Phenylacetamide + CO2 (R00698, EC 1.11.1.21). Catalysed by catalase-peroxidase: katG (FGF80_11775).
